Organism: Oryza sativa Japonica Group
Source: MapMan bin assignment (MapMan store resource 541)

Protein factor (3):
- LOC4329300 (uncharacterized LOC4329300)
- LOC_Os06g32230
- LOC_Os06g32150

Protein factor (1):
LOC4334674

Protein factor (1):
LOC4346506

Protein factor (1):
LOC4347019

MapMan bin: RNA processing > pre-RNA splicing > U2-type-intron-specific major spliceosome > U4/U6 U5 small nuclear ribonucleoprotein particle (snRNP)
Identifier: 16.1.1.5
Parent bin: RNA processing > pre-RNA splicing > U2-type-intron-specific major spliceosome
Child terms with annotated genes: RNA processing > pre-RNA splicing > U2-type-intron-specific major spliceosome > U4/U6 U5 small nuclear ribonucleoprotein particle (snRNP) > protein factor (snRNP27) (3); RNA processing > pre-RNA splicing > U2-type-intron-specific major spliceosome > U4/U6 U5 small nuclear ribonucleoprotein particle (snRNP) > protein factor (SNU23) (1); RNA processing > pre-RNA splicing > U2-type-intron-specific major spliceosome > U4/U6 U5 small nuclear ribonucleoprotein particle (snRNP) > protein factor (PRPF3) (1); RNA processing > pre-RNA splicing > U2-type-intron-specific major spliceosome > U4/U6 U5 small nuclear ribonucleoprotein particle (snRNP) > protein factor (USP39) (1)
